Riboflavin biosynthesis in Planococcus donghaensis

Class: Cofactor biosynthesis. Proteins placed by automatic annotation (unreviewed entries).

Sub-pathway: 5-amino-6-(D-ribitylamino)uracil from GTP
Step 1 of 4: GTP cyclohydrolase II (EC 3.5.4.25). Genes: BCM40_14655 (A0A1C7ELB4)
  GTP + 4 H2O = 2,5-diamino-6-hydroxy-4-(5-phosphoribosylamino)-pyrimidine + formate + 2 phosphate + 3 H(+) [RHEA:23704]
Step 2 of 4: diaminohydroxyphosphoribosylaminopyrimidine deaminase (EC 3.5.4.26); 5-amino-6-(5-phosphoribosylamino)uracil reductase (EC 1.1.1.193). Genes: BCM40_14660 (A0A1C7ELI9)
  2,5-diamino-6-hydroxy-4-(5-phosphoribosylamino)-pyrimidine + H2O + H(+) = 5-amino-6-(5-phospho-D-ribosylamino)uracil + NH4(+) [RHEA:21868]
  5-amino-6-(5-phospho-D-ribitylamino)uracil + NADP(+) = 5-amino-6-(5-phospho-D-ribosylamino)uracil + NADPH + H(+) [RHEA:17845]

Sub-pathway: riboflavin from 2-hydroxy-3-oxobutyl phosphate and 5-amino-6-(D-ribitylamino)uracil
Step 1 of 2: 6,7-dimethyl-8-ribityllumazine synthase (EC 2.5.1.78). Genes: ribH (BCM40_02095, A0A1C7EES3)
  (2S)-2-hydroxy-3-oxobutyl phosphate + 5-amino-6-(D-ribitylamino)uracil = 6,7-dimethyl-8-(1-D-ribityl)lumazine + phosphate + 2 H2O + H(+) [RHEA:26152]
